One subsystem of EMBL GEMs Basilea psittacipulmonis DSM 24701, a genome-scale metabolic model of Basilea psittacipulmonis DSM 24701: 13 reactions and 10 genes.
The model file names no subsystems; reactions are grouped by the subsystem or pathway that their identifiers have in BiGG, VMH, KEGG or MetaCyc, so a group may be only a fragment of its pathway.

reaction | equation | compartment | EC | gene rule | PMID
Alanyl aminopeptidase (cys-gly) | Cys-Gly + H2O -> L-Cysteine + Glycine | cytosol | 3.4.13.18 | WP_038499657.1 or WP_038499701.1 or WP_038500477.1 | -
Cysteine synthase  Thiosulfate | O-Acetyl-L-serine + Reduced thioredoxin + Thiosulfate <-> Acetate + L-Cysteine + H+ + Sulfite + Oxidized thioredoxin | cytosol | 2.5.1.47, 2.5.1.49, 4.2.99.8 | WP_038499090.1 | -
Cysteine Desulfhydrase | L-Cysteine + H2O -> Hydrogen sulfide + Ammonium + Pyruvate | cytosol | 4.4.1.8 | WP_038497970.1 | -
Cysteine synthase | O-Acetyl-L-serine + Hydrogen sulfide -> Acetate + L-Cysteine + H+ | cytosol | 2.5.1.65 | WP_038499090.1 | -
Cysteine desulfurase | L-Cysteine -> L-Alanine + Sulfur | cytosol | - | WP_038499701.1 | -
Cysteine synthase | O-Acetyl-L-serine + Hydrogen sulfide -> Acetate + L-Cysteine | cytosol | 2.5.1.47, 2.5.1.65 | WP_038499090.1 | -
Sulfate adenyltransferase | ATP + GTP + H2O + Sulfate -> Adenosine 5'-phosphosulfate + GDP + Phosphate + Diphosphate | cytosol | 2.7.7.4 | WP_038497853.1 | -
Adenylyl-sulfate kinase | Adenosine 5'-phosphosulfate + ATP -> ADP + H+ + 3'-Phosphoadenylyl sulfate | cytosol | 2.7.1.25 | - | -
Phosphoadenylyl-sulfate reductase (thioredoxin) | 3'-Phosphoadenylyl sulfate + Reduced thioredoxin -> 2 H+ + Adenosine 3',5'-bisphosphate + Sulfite + Oxidized thioredoxin | cytosol | 1.8.4.8 | WP_038499456.1 | -
3',5'-bisphosphate nucleotidase | H2O + Adenosine 3',5'-bisphosphate -> AMP + Phosphate | cytosol | 3.1.3.7 | - | -
Phosphoadenylyl-sulfate reductase (glutaredoxin) | Glutaredoxin (reduced) + 3'-Phosphoadenylyl sulfate -> Glutaredoxin (oxidized) + 2 H+ + Adenosine 3',5'-bisphosphate + Sulfite | cytosol | 1.8.4.8 | WP_038498147.1 | -
Serine O-acetyltransferase | Acetyl-CoA + L-Serine <-> O-Acetyl-L-serine + CoA | cytosol | 2.3.1.30 | WP_038499093.1 | -
O-acetyl-L-serine sulfhydrylase | O-Acetyl-L-serine + Thiosulfate -> Acetate + S-Sulfo-L-cysteine | cytosol | 2.5.1.47 | WP_038499090.1 or WP_038499340.1 | -

Subsystem: Cysteine Metabolism